Organism: Kingdonia uniflora. Proteins placed by automatic annotation (unreviewed entries).

Other members. Genes: GIB67_040396 (A0A7J7KXH1), GIB67_008918 (A0A7J7LVP9), GIB67_040227 (A0A7J7MUZ3), GIB67_029054 (A0A7J7N6L3), GIB67_029056 (A0A7J7N6M1), GIB67_029053 (A0A7J7N6X9), GIB67_020334 (A0A7J7NIR3), GIB67_020332 (A0A7J7NJ22)

Pathway: oxylipin biosynthesis (lipid metabolism) in Kingdonia uniflora.
